One subsystem of Path2Models BMID000000141089, a genome-scale metabolic model of Pyrobaculum neutrophilum (strain DSM 2338 / JCM 9278 / V24Sta): 2 reactions and 4 genes.
The model assigns no subsystems; reactions are grouped by the KEGG pathway of their KEGG reaction, so a group may be only a fragment of its pathway. Arrows are two-way because the pipeline did not curate directions.

reaction | equation | compartment | EC | gene rule | PMID
L-tyrosine:2-oxoglutarate aminotransferase | 2-oxoglutarate + L-tyrosine zwitterion <=> 3-(4-hydroxyphenyl)pyruvate + L-glutamate | intracellular | 2.6.1.1, 2.6.1.5, 2.6.1.57, 2.6.1.9 | TNEU_RS04060 or TNEU_RS07115 or TNEU_RS00755 or TNEU_RS01445 | -
L-Tyrosine:oxygen oxidoreductase (deaminating) | H(+) + H2O + dioxygen + L-tyrosine zwitterion <=> H(+) + NH4(+) + 3-(4-hydroxyphenyl)pyruvate + hydrogen peroxide | intracellular | 1.4.3.2 | TNEU_RS00755 or TNEU_RS01445 or TNEU_RS04060 or TNEU_RS07115 | -

Genes: TNEU_RS04060, TNEU_RS07115, TNEU_RS00755, TNEU_RS01445

Subsystem: Isoquinoline alkaloid biosynthesis